Guanine degradation in Yoonia sediminilitoris

Class: Purine metabolism. Proteins placed by automatic annotation (unreviewed entries).

Sub-pathway: xanthine from guanine
Step 1 of 1: guanine deaminase (EC 3.5.4.3). Genes: C8N45_101239 (A0A2T6KQ14)
  guanine + H2O + H(+) = xanthine + NH4(+) [RHEA:14665]
